Tricarboxylic acid cycle in Kosakonia quasisacchari

Class: Carbohydrate metabolism. Proteins placed by automatic annotation (unreviewed entries).

Sub-pathway: succinate from succinyl-CoA (ligase route)
Step 1 of 1: succinate--CoA ligase (ADP-forming) (EC 6.2.1.5); succinate--CoA ligase (GDP-forming) (EC 6.2.1.4). Genes: sucD (E0L21_01610, A0A4R0HTA8), sucC (E0L21_01605, A0A4R0HWR8)
  succinate + ATP + CoA = succinyl-CoA + ADP + phosphate [RHEA:17661]
  GTP + succinate + CoA = succinyl-CoA + GDP + phosphate [RHEA:22120]

Sub-pathway: fumarate from succinate (eukaryal route)
Step 1 of 1: succinate dehydrogenase (EC 1.3.5.1). Genes: E0L21_01585 (A0A4R0HXP1)
  a quinone + succinate = fumarate + a quinol [RHEA:40523]

Sub-pathway: (S)-malate from fumarate
Step 1 of 1: fumarate hydratase (EC 4.2.1.2). Genes: fumC (E0L21_19250, A0A4R0GT37)
  (S)-malate = fumarate + H2O [RHEA:12460]

Sub-pathway: oxaloacetate from (S)-malate (quinone route)
Step 1 of 1: malate dehydrogenase (quinone) (EC 1.1.5.4). Genes: mqo (E0L21_12085, A0A4R0H8I1), mqo (E0L21_03830, A0A4R0I2M4)
  (S)-malate + a quinone = a quinol + oxaloacetate [RHEA:46012]

Sub-pathway: isocitrate from oxaloacetate
Step 1 of 2: citrate synthase (unknown stereospecificity) (EC 2.3.3.16); citrate (Si)-synthase (EC 2.3.3.1). Genes: E0L21_01570 (A0A4R0HWF3)
  oxaloacetate + acetyl-CoA + H2O = citrate + CoA + H(+) [RHEA:16845]
Step 2 of 2: aconitate hydratase (EC 4.2.1.3). Genes: acnA (E0L21_22240, A0A4R0GMZ1)
  citrate = D-threo-isocitrate [RHEA:10336]
Step 2 of 2: aconitate hydratase (EC 4.2.1.3); 2-methylisocitrate dehydratase (EC 4.2.1.99). Genes: acnB (E0L21_07100, A0A4V2M0R5)
  citrate = D-threo-isocitrate [RHEA:10336]
  (2S,3R)-3-hydroxybutane-1,2,3-tricarboxylate = 2-methyl-cis-aconitate + H2O [RHEA:17941]

Not placed at a step:
Other members. Genes: E0L21_01580 (A0A4R0I441)
